Pathway: Carbapenem biosynthesis - Venatoribacter cucullus
KEGG pathway vcw00332
Organism: Venatoribacter cucullus (Prokaryotes > Bacteria > other Gammaproteobacteria > Venatoribacter)
Derived from the reference map by orthology, which does not show that the pathway is active here.
Class: Metabolism > Biosynthesis of other secondary metabolites

[Reactions]
L-Glutamate => L-Glutamyl 5-phosphate. ATP + L-Glutamate <=> ADP + L-Glutamyl 5-phosphate (R00239, EC 2.7.2.11). Catalysed by glutamate 5-kinase: GJQ55_02390.
L-Glutamyl 5-phosphate => L-Glutamate 5-semialdehyde. L-Glutamate 5-semialdehyde + Orthophosphate + NADP+ <=> L-Glutamyl 5-phosphate + NADPH + H+ (R03313, EC 1.2.1.41). Catalysed by glutamate-5-semialdehyde dehydrogenase: GJQ55_02280.
